DUMP biosynthesis in Butyricicoccus pullicaecorum 1.2

Class: Pyrimidine metabolism. Proteins placed by automatic annotation (unreviewed entries).

Sub-pathway: dUMP from dCTP
Step 1 of 1: dCTP deaminase (dUMP-forming) (EC 3.5.4.30). Genes: dcd (HMPREF1526_02418, R8VSU7)
  dCTP + 2 H2O = dUMP + NH4(+) + diphosphate [RHEA:19205]
